MapMan bin: Photosynthesis > photophosphorylation > photosystem II > photosynthetic acclimation > regulatory phosphorylation > phosphatase (PBCP)
Species: Sequoiadendron giganteum
Database: MapMan bin assignment (PLAZA 5.0)
Identifier: 1.1.1.5.1.4
Parent bin: Photosynthesis > photophosphorylation > photosystem II > photosynthetic acclimation > regulatory phosphorylation

Genes assigned to this bin (1):
- SEGI_39915
